# Solute transport > primary active transport > P-type ATPase superfamily

Organism: Phyllostachys edulis
Source: MapMan bin assignment (PLAZA 5.0)

Solute transport > primary active transport > P-type ATPase superfamily > P1 family (18):
- PH02Gene02779
- PH02Gene04168
- PH02Gene08406
- PH02Gene09106
- PH02Gene10320
- PH02Gene15153
- PH02Gene17457
- PH02Gene25342
- PH02Gene26165
- PH02Gene27493
- PH02Gene30113
- PH02Gene33301
- PH02Gene35449
- PH02Gene40044
- PH02Gene42396
- PH02Gene46314
- PH02Gene48923
- PH02Gene50997

Solute transport > primary active transport > P-type ATPase superfamily > P2 family (30):
- PH02Gene00129
- PH02Gene01191
- PH02Gene02229
- PH02Gene04955
- PH02Gene06214
- PH02Gene07093
- PH02Gene07493
- PH02Gene10168
- PH02Gene11901
- PH02Gene12650
- PH02Gene15831
- PH02Gene15983
- PH02Gene16956
- PH02Gene16958
- PH02Gene18591
- PH02Gene23032
- PH02Gene24301
- PH02Gene26842
- PH02Gene28100
- PH02Gene29898
- PH02Gene32798
- PH02Gene33073
- PH02Gene34105
- PH02Gene34431
- PH02Gene40425
- PH02Gene41028
- PH02Gene42170
- PH02Gene43358
- PH02Gene43361
- PH02Gene50810

Solute transport > primary active transport > P-type ATPase superfamily > P3 family (20):
- PH02Gene11682
- PH02Gene50946
- PH02Gene11832
- PH02Gene36908
- PH02Gene25342
- PH02Gene38277
- PH02Gene21959
- PH02Gene29582
- PH02Gene50520
- PH02Gene10403
- PH02Gene18330
- PH02Gene13864
- PH02Gene11935
- PH02Gene31379
- PH02Gene39838
- PH02Gene21200
- PH02Gene46416
- PH02Gene46595
- PH02Gene42725
- PH02Gene00441

Solute transport > primary active transport > P-type ATPase superfamily > P4 family (29):
PH02Gene46876, PH02Gene09327, PH02Gene30366, PH02Gene39985, PH02Gene36823, PH02Gene43895, PH02Gene11496, PH02Gene33297, PH02Gene36766, PH02Gene36149, PH02Gene12412, PH02Gene12199, PH02Gene15212, PH02Gene17131, PH02Gene32523, PH02Gene04522, PH02Gene22442, PH02Gene19436, PH02Gene36315, PH02Gene16020, PH02Gene21592, PH02Gene46969, PH02Gene39114, PH02Gene24185, PH02Gene00914,
PH02Gene15926, PH02Gene44545, PH02Gene46398, PH02Gene31706

Solute transport > primary active transport > P-type ATPase superfamily > P5 family (2):
PH02Gene16714, PH02Gene31274

Identifier: 24.1.2
Parent bin: Solute transport > primary active transport
Child terms with annotated genes: Solute transport > primary active transport > P-type ATPase superfamily > P1 family (18); Solute transport > primary active transport > P-type ATPase superfamily > P2 family (30); Solute transport > primary active transport > P-type ATPase superfamily > P3 family (20); Solute transport > primary active transport > P-type ATPase superfamily > P4 family (29); Solute transport > primary active transport > P-type ATPase superfamily > P5 family (2)
